One subsystem of AGORA2 Candidatus Dorea massiliensis AP6, a genome-scale metabolic model of Candidatus Dorea massiliensis AP6, version 2.01: 6 reactions and 8 genes.

- D-Glutamate <=> L-glutamate in the cytosol. glutamate racemase (EC 5.1.1.3), encoded by BN347_RS10570.
- ATP + L-glutamate + Ammonium => ADP + L-glutamine + proton + hydrogenphosphate in the cytosol. Glutamine Synthetase (EC 6.3.1.2), encoded by BN347_RS05040.
- L-glutamine + Water => L-glutamate + Ammonium in the cytosol. glutaminase (EC 1.4.1.13, 1.4.7.1, 3.5.1.2, 3.5.1.38, 4.3.3.6, 6.3.4.2, 6.3.5.2, 6.3.5.4, 6.3.5.5), encoded by BN347_RS09445 or BN347_RS07785.
- L-glutamate + proton => 4-Aminobutanoate + Carbon dioxide in the cytosol. Glutamate Decarboxylase (EC 4.1.1.15), encoded by BN347_RS16730.
- L-glutamate + Water + Nicotinamide adenine dinucleotide => 2-Oxoglutarate + proton + Nicotinamide adenine dinucleotide - reduced + Ammonium in the cytosol. glutamate dehydrogenase (NAD) (EC 1.4.1.4), encoded by BN347_RS12955.
- 2 L-glutamate + Nicotinamide adenine dinucleotide phosphate <=> 2-Oxoglutarate + L-glutamine + proton + Nicotinamide adenine dinucleotide phosphate - reduced in the cytosol. L-Glutamate:NADP+ oxidoreductase (transaminating) (EC 1.4.1.13), encoded by BN347_RS05095 and BN347_RS15085.

Genes: BN347_RS05040, BN347_RS16730, BN347_RS12955, BN347_RS09445, BN347_RS07785, BN347_RS05095, BN347_RS15085, BN347_RS10570

Subsystem: Glutamate metabolism